# miR-103/107 (seed GCAGCAU)

Organism: Canis lupus familiaris
Source: TargetScanHuman 8.0
Method: default predictions from seed matches in 3' UTRs; a lower score predicts stronger repression; sites lie in this species' sequence aligned to the human 3' UTR, and genes are matched by the human symbol

Members: cfa-miR-103 AGCAGCAUUGUACAGGGCUAUGA; cfa-miR-107 AGCAGCAUUGUACAGGGCUAU

Cumulative weighted context++ score -0.4 or lower (134):
AC011897.1, AFF4, AGFG1, AGO1, AGO4, ANO3, ARID2, ARIH2, ARMC1, ARMC8, ATL2, ATXN1L, AXIN2, BACH2, BAK1, BCAT2, BOLA3, BTBD7, BTLA, C2CD5, C7orf55, CACNA2D1, CAMKK1, CARM1, CCNYL1,
CENPM, CHD1, CHIC1, COPS2, CPEB3, CSNK1G2, CXorf23, DCBLD2, DCP1A, EVA1A, FERMT2, FLOT2, FUCA2, GABRG2, GALNT7, GIT2, GOLM2, GPC6, GPCPD1, GREM2, HACD2, HELLS, HELZ, HERC2, HMGA1,
IL7, IRF2BP2, JAKMIP2, KCNA2, KDM7A, KRT85, LONRF3, MARCHF3, MED26, MEF2D, MIB1, MMS19, NDEL1, NEK10, NF1, NFIA, NOVA1, NPAS3, NUDCD2, NUP62CL, PABPC1L, PAWR, PDCD10, PHF19, PHF20,
PHYHIPL, PLEKHA1, POGLUT1, PPIP5K2, PPP4R3B, PPP6C, PRKAR1B, PRKCE, PTGS2, RAB10, RAB1B, RASSF4, RBM24, RGMA, RNF38, RRAGC, SATB2, SCN8A, SEPTIN5, SEPTIN6, SH3BP4, SNRK, SNURF, SNX12, SNX3,
SPRY3, ST3GAL2, ST6GALNAC5, ST8SIA3, SUN2, SUSD6, SYNDIG1, SYT6, TBKBP1, TDG, TFRC, TGFBR2, TMEM47, TPD52, TRIAP1, TWF1, UBE2R2, UNC80, UPF2, USP45, VCAN, VIRMA, VPS4A, WASF3, WDR20,
WIPI2, WNT16, WNT3A, YWHAH, ZBTB10, ZBTB34, ZFPM2, ZHX1, ZNRF2

Score from -0.4 to -0.2 (306):
ABL2, AC068987.1, ACTG1, ACVR2B, ADAMTSL3, ADGRA2, ADNP2, AIFM1, AK2, AK4, AMMECR1, ANK1, ANKIB1, APBA1, APPL1, ARHGAP17, ARIH1, ASH1L, ATP13A3, ATXN7L1, BAZ2A, BCL2L2, BDNF, BLMH, BTG2,
BTRC, C16orf72, C17orf85, C20orf112, C6orf211, C6orf62, CAB39, CALU, CAMK2G, CAMK2N1, CAPZA1, CAPZA2, CASK, CCBL2, CCDC178, CCNE1, CD164L2, CDC37L1, CDC42SE1, CDK14, CDK5R1, CDK6, CELSR2, CENPBD1, CEP85L,
CHD2, CHD6, CINP, CNDP1, CNOT6L, CNTNAP1, COBLL1, COPZ1, CORO2B, CRELD1, CTBS, CXXC1, DCUN1D4, DESI1, DGCR2, DISC1, DKK1, DLG4, DLL1, DNAJB4, DSC3, DYNC1I1, EDIL3, EIF1AX, EIF4B,
EIF4EBP2, EIF5, ENPP2, ENTPD4, ENTPD7, ENTREP3, ERLIN1, ESR1, ESRRA, ETV3, EXOC5, FAF2, FAM110C, FAM117B, FAT4, FBXO10, FBXO24, FBXW7, FGF18, FGF7, FLT1, FNBP1L, FOXJ2, FOXJ3, FRYL,
FUBP1, FURIN, G3BP2, GLRA2, GNAI3, GNPNAT1, GOLGA7B, GOPC, GPATCH8, GPR6, GPR63, GSKIP, GSTCD, HCN1, HIATL1, HMGA2, HMGN2, HOXA10, HOXD10, HSDL1, IHH, IMPA1, INADL, ITSN1, KATNBL1,
KCND1, KCNIP2, KIAA0947, KIF21A, KIF23, KIF5A, KLF4, KLHL18, KPNA1, LATS2, LCOR, LETMD1, LIN28B, LONRF1, LRP1B, LRRC32, LRRC55, LUZP1, MAF1, MAP3K3, MAP4, MAPK8, MBNL1, MBNL2, MEGF11,
MIGA1, MLK4, MSI2, MTFR1L, MTMR12, MTMR4, MXD4, MYB, MYBL1, MYCN, N4BP1, NAA15, NAV1, NEDD9, NFIB, NMNAT1, NOS1, NOTCH2, NPAS2, NPFFR1, NREP, NRIP1, NSG1, NUAK1, ORC6,
OTUD4, OXLD1, PACSIN1, PAFAH1B2, PAG1, PCDH17, PDE4D, PDE8B, PDIK1L, PDK4, PDS5A, PDZD8, PIANP, PIEZO1, PIK3CB, PKIA, PLA2G2F, PLEKHF2, PNISR, POLDIP2, PPP6R2, PRKAB2, PRKG1, PRMT8, PRR14L,
PRRT2, PSMF1, PTEN, PTPN4, RAB11FIP2, RAI14, RAP2C, RASSF5, RBBP6, RBM8A, RDH10, RNF125, RNF157, RNF24, RORA, RP6-24A23.6, RPS6KA3, RSPO3, RUNX1T1, RYBP, SALL4, SAYSD1, SCAMP5, SCN2A, SELENOI,
SENP5, SEPTIN4, SERPINB1, SETD1B, SGMS2, SGTB, SH2D2A, SH3GL2, SINHCAF, SIX4, SKOR1, SLA2, SLC2A14, SLC2A3, SLC30A10, SLC35A3, SLC35G1, SLC44A1, SLC45A4, SLITRK1, SLITRK6, SMS, SNCG, SOWAHC, SPRY1,
STRIP1, STRN, SUFU, SV2C, SVEP1, SYDE2, SYNGR1, TACC1, TAOK1, TBC1D19, TGFBR3, THSD7A, THY1, TIGD5, TLCD3B, TLK1, TMEM135, TMEM184B, TMEM260, TMEM52, TNFAIP3, TNRC6B, TRAF3, TRIM71, TRIM9,
TRMT112, TSLIG3A, TSPAN5, TTBK2, TTL, UBE2E3, UBL3, UHMK1, USP42, USP6NL, VAMP4, VCF1, VCF2, VSNL1, VWC2L, WASHC4, WDFY4, WNT4, WWP1, YAF2, YTHDC1, ZBTB16, ZBTB37, ZBTB39, ZBTB8A,
ZCCHC2, ZMYM2, ZNF449, ZNF654, ZNF711, ZNRF3

Score weaker than -0.2, or not scored (370):
ABI2, ACACB, ADCYAP1, ADD1, ADGRB3, ADNP, AGO3, AGPAT3, AHSA2, AJUBA, AKIRIN2, AMOT, AMOTL2, ANK3, ANKRD52, AP3M1, APPBP2, ARHGAP5, ARID4A, ARMC7, ARNT, ARPC5L, ASIC1, ATAD2B, ATXN1,
ATXN7, AVL9, BAZ2B, BCL9L, C19orf26, C9orf114, CACNA1C, CAMKV, CASP8, CC2D1B, CCAR1, CCDC50, CCDC6, CCNG2, CCNJ, CCNJL, CDC27, CDC6, CDK12, CDK8, CDV3, CECR2, CELF2, CENPP, CGGBP1,
CHRM1, CHST11, CLCN5, CLIP1, CLOCK, CNNM2, COL22A1, CPSF2, CREBRF, CSMD1, CSNK1G3, CTNND1, CYRIA, DCAF10, DCAF5, DCTN3, DCTN4, DCUN1D3, DDX49, DENND5A, DGKH, DIAPH2, DICER1, DLG5, DPP8,
DPYSL3, DSC1, DUS1L, DYNC1LI2, DYRK1A, DYRK2, EBF1, EFNB2, EFR3B, EIF2S1, EIF4G1, ELAVL3, ELK4, ELOVL6, EN2, ENTREP2, EPC2, ESF1, ETF1, ETNK1, ETS1, FAM13B, FAM168B, FAM81A, FBXL18,
FDXR, FGF10, FGF2, FMNL3, FOXG1, FOXP1, FRK, FSTL4, FZD4, GABRB1, GABRQ, GALNT13, GALNTL6, GAN, GATAD2A, GATAD2B, GGA2, GGA3, GGACT, GK, GLUD1, GNAO1, GNS, GPRIN3, GRAMD2A,
GRID1, GRIN2A, GTPBP2, HACD3, HAUS5, HCFC2, HEG1, HIC2, HIPK2, HLF, HNMT, HNRNPA2B1, HOXA7, HOXB2, HSD3B7, HSPA12A, HYCC2, ICMT, IGSF3, IMPG1, INSIG1, JADE2, JOSD1, JPH3, KANK4,
KAT7, KAZN, KCMF1, KCNC4, KCNH1, KCNK12, KCNK7, KHDC4, KIAA0232, KIAA1549L, KIAA1958, KIAA2018, KIF3B, KIFC2, KMT2D, KPNA3, KPNA4, KPNB1, LANCL3, LARP4, LARP4B, LDHA, LDLRAD2, LHPP, LHX4,
LIN7A, LRP1, LRP2, LRRC14, LRRC15, LRRC36, LRRC40, LRRC4C, LRRC8D, MAK16, MAP2K6, MAPK1IP1L, MAPKBP1, MBNL3, MCAT, MFAP3, MFN1, MGA, MIF4GD, MOB3B, MSH6, MTF1, MYH9, MYNN, NAA20,
NAV2, NCOA2, NFAM1, NFAT5, NHSL2, NMT2, NOVA2, NR1D2, NR2C2, NR4A3, NUP37, NUP50, NXF1, OAF, OGT, OIP5, OSBPL6, PAIP2B, PAK3, PALM2AKAP2, PAPPA2, PARP12, PCGF2, PCGF5, PDHB,
PEG10, PELI2, PI4KB, PIGV, PIK3R1, PITPNA, PLAG1, PLEKHA7, PNN, POLR3H, POMGNT1, POU3F2, POU3F3, PPIG, PPM1E, PPP2R5C, PPP3R1, PRP4K, PRPF38B, PRR12, PSMB5, PURA, PURB, PVRL1, RAB15,
RAB30, RC3H1, RCAN1, REST, RETREG3, RFWD3, RGS17, RGS4, RIMS3, RNF152, ROR1, RORB, RP11-192H23.4, RPGRIP1L, RPRD2, RPS6KA5, RTKN2, SALL1, SBNO1, SCAF8, SCAI, SCN1A, SDC2, SEC22C, SEL1L3,
SEMA4F, SEMA6A, SERPINH1, SETD5, SF1, SF3A1, SH3BP5, SH3PXD2A, SHROOM3, SIK2, SIM1, SIPA1L2, SLAIN2, SLC20A2, SLC26A10, SLC2A13, SLC5A3, SLC66A2, SLC8A1, SLC8A2, SLC9A7, SLITRK3, SMARCE1, SMCHD1, SMTNL2,
SNX18, SNX24, SNX30, SOCS7, SOX6, SP3, SPATS2L, SPIN1, SPRY2, SPTBN4, SREK1, SRGAP1, SRGAP2, SRM, SRSF10, SRSF6, ST13, ST8SIA4, STAG1, STRBP, STX3, STYX, SUGT1, SUZ12, SYNRG,
TAOK3, TBL1XR1, TFCP2L1, TGIF2, THOC2, THRA, TIMP4, TLE4, TM7SF3, TMC7, TMED7-TICAM2, TMEM121B, TMUB2, TNIK, TNPO1, TOB2, TOGARAM1, TRABD2B, TRPV3, TSHZ1, TSPAN31, TSPAN9, TTLL7, UBE2J1, UBE2L3,
UBE2N, UBE2W, UBE4A, UBR3, UBXN7, UGGT1, USP14, USP47, VCL, VOPP1, WNK1, XPO7, ZBTB20, ZC3H12B, ZC3H12C, ZC3H7B, ZDHHC3, ZHX3, ZNF770, ZNF827
